Regulon: 479554 targets
Species: Arabidopsis lyrata
Database: PlantRegMap
Method: promoter scan with the factor's binding motif, no further support

Genes with the motif in their promoter (2803):
311427, 311459, 311471, 311482, 311624, 311783, 311904, 311964, 312054, 312077, 312133, 312180, 312202, 312224, 312271, 312503, 312565, 312580, 312599, 312611, 312763, 312791, 312915, 313049, 313369,
313414, 313471, 313612, 313748, 313917, 313993, 314380, 314421, 314546, 314605, 314644, 314652, 314657, 314680, 314745, 314800, 314877, 314878, 314880, 314947, 315222, 315930, 316075, 316160, 316182,
316389, 316562, 316612, 316716, 316805, 316871, 317076, 317081, 317083, 317222, 317466, 317521, 317898, 317922, 318448, 318458, 318477, 318499, 318572, 318682, 318699, 318745, 318914, 318931, 318995,
319024, 319176, 319240, 319438, 319858, 319882, 320007, 320206, 320270, 320377, 320539, 320571, 320719, 320730, 320744, 320761, 320838, 320982, 321151, 321237, 321364, 321477, 321648, 321778, 321945,
322019, 322211, 322272, 322284, 322371, 322448, 322480, 322499, 322516, 322539, 322596, 322676, 322854, 322981, 323079, 323168, 323188, 323209, 323420, 323422, 323593, 323669, 323685, 323821, 323833,
323856, 324433, 324460, 324508, 324546, 324578, 324780, 324794, 325054, 325146, 325169, 325255, 325494, 325507, 325654, 326200, 326242, 326334, 326421, 326521, 326528, 326587, 326968, 327206, 327338,
327396, 327414, 327611, 327908, 328030, 328078, 328116, 328389, 328525, 328571, 328615, 328652, 328661, 328832, 329048, 329065, 329577, 329623, 329840, 329973, 330181, 330218, 330455, 330600, 330601,
330612, 330647, 330877, 330989, 331131, 331145, 331179, 331183, 331285, 331373, 331394, 331457, 331617, 331707, 332000, 332024, 332060, 332172, 332265, 332565, 332577, 332593, 332599, 332873, 332918,
332990, 333169, 333172, 333237, 333309, 333388, 333392, 333399, 333410, 333513, 333689, 333714, 333980, 334324, 334363, 334366, 334438, 334563, 334804, 334850, 334901, 335308, 335341, 335400, 335524,
335550, 336206, 336209, 336448, 336527, 336605, 336757, 336806, 336820, 336838, 336890, 336994, 337025, 337039, 337067, 337098, 337131, 337343, 337498, 337733, 337754, 337783, 337885, 337888, 338073,
338388, 338397, 338526, 338567, 338603, 338604, 338633, 338701, 338769, 339044, 339237, 339406, 339408, 339433, 339532, 339633, 339683, 339748, 340237, 340294, 340552, 340662, 340664, 340677, 340813,
341389, 341554, 341831, 341959, 342182, 342232, 342328, 342398, 342684, 342687, 342698, 342703, 342752, 342844, 343192, 343200, 343209, 343256, 343407, 343665, 343774, 344113, 344210, 344288, 344308,
344395, 344530, 344701, 344955, 344992, 345055, 345328, 345468, 345677, 345747, 345758, 346283, 346572, 346595, 346725, 346781, 346926, 346988, 347008, 347073, 347077, 347129, 347201, 347295, 347386,
347425, 347431, 347510, 347512, 347584, 347611, 347836, 347965, 348075, 348307, 348439, 348673, 348779, 348800, 349113, 349310, 349389, 349401, 349470, 349471, 349540, 349589, 349656, 349774, 349845,
350135, 350146, 350155, 350245, 350602, 350625, 350903, 350938, 351109, 351421, 351449, 351540, 351631, 351774, 351855, 351866, 351992, 352012, 352016, 352092, 352166, 352245, 352320, 352427, 352454,
352473, 353127, 353131, 353278, 353527, 353556, 353562, 353623, 353917, 354010, 354188, 354568, 354580, 354635, 354767, 354795, 354949, 355089, 355180, 355279, 355724, 355774, 355832, 355896, 355897,
356106, 356132, 356397, 356527, 356657, 356728, 356809, 356893, 357005, 357025, 357347, 357390, 357521, 357611, 357626, 358185, 358227, 358267, 358300, 358356, 358506, 358545, 358717, 358754, 358770,
358775, 359010, 359114, 359123, 359240, 359263, 359313, 359372, 359384, 359594, 359596, 359609, 359610, 359639, 359646, 359650, 359706, 359733, 359747, 359756, 359775, 470049, 470090, 470102, 470149,
470152, 470196, 470202, 470213, 470240, 470241, 470259, 470297, 470364, 470372, 470379, 470409, 470418, 470476, 470535, 470588, 470600, 470604, 470615, 470629, 470695, 470704, 470736, 470745, 470774,
470810, 470891, 470906, 470915, 470959, 471010, 471042, 471060, 471076, 471079, 471087, 471107, 471202, 471225, 471257, 471300, 471301, 471306, 471310, 471348, 471429, 471447, 471456, 471457, 471475,
471533, 471551, 471623, 471749, 471773, 471841, 471861, 471894, 471917, 471960, 471977, 471979, 472002, 472069, 472098, 472127, 472130, 472170, 472173, 472180, 472220, 472236, 472258, 472387, 472454,
472456, 472513, 472563, 472587, 472603, 472628, 472633, 472635, 472638, 472658, 472690, 472710, 472752, 472771, 472808, 472912, 472914, 472946, 472957, 472990, 472995, 473024, 473074, 473075, 473144,
473214, 473345, 473362, 473435, 473486, 473542, 473563, 473569, 473635, 473665, 473756, 473764, 473774, 473787, 473819, 473850, 473867, 473876, 473882, 473884, 473916, 473927, 473930, 473956, 473986,
473996, 474058, 474060, 474078, 474123, 474162, 474215, 474268, 474402, 474420, 474545, 474546, 474557, 474562, 474570, 474585, 474725, 474774, 474797, 474815, 474828, 474855, 475018, 475032, 475088,
475091, 475177, 475246, 475327, 475354, 475376, 475412, 475455, 475499, 475503, 475737, 475759, 475772, 475782, 475826, 475942, 476128, 476163, 476197, 476247, 476307, 476312, 476315, 476336, 476349,
476461, 476515, 476542, 476558, 476572, 476614, 476701, 476728, 476752, 476794, 476809, 476817, 476843, 476875, 476884, 476900, 476935, 476938, 476947, 476958, 476976, 477061, 477069, 477087, 477093,
477224, 477318, 477352, 477353, 477411, 477452, 477467, 477491, 477495, 477496, 477504, 477533, 477588, 477605, 477606, 477651, 477717, 477741, 477783, 477874, 477903, 477923, 477952, 477959, 478055,
478064, 478161, 478183, 478188, 478197, 478211, 478212, 478254, 478259, 478268, 478311, 478343, 478379, 478464, 478465, 478491, 478510, 478516, 478525, 478619, 478636, 478695, 478696, 478722, 478737,
478757, 478769, 478776, 478777, 478787, 478815, 478837, 478970, 479052, 479064, 479138, 479163, 479168, 479193, 479261, 479266, 479295, 479297, 479304, 479308, 479344, 479345, 479362, 479367, 479372,
479457, 479481, 479518, 479524, 479641, 479691, 479732, 479759, 479795, 479810, 479845, 479847, 479890, 479891, 479892, 479893, 479935, 479938, 479940, 479971, 479998, 480040, 480077, 480280, 480306,
480325, 480365, 480391, 480422, 480456, 480498, 480599, 480610, 480687, 480711, 480755, 480768, 480853, 480870, 480895, 480926, 480928, 480954, 481062, 481194, 481204, 481209, 481262, 481263, 481271,
481294, 481300, 481377, 481396, 481407, 481427, 481450, 481458, 481495, 481500, 481540, 481547, 481556, 481564, 481623, 481646, 481647, 481650, 481656, 481659, 481669, 481680, 481693, 481701, 481720,
481856, 481861, 481873, 481897, 481903, 481927, 481945, 481963, 481999, 482142, 482244, 482251, 482295, 482304, 482362, 482364, 482381, 482466, 482492, 482498, 482537, 482558, 482633, 482644, 482670,
482682, 482740, 482761, 482768, 482793, 482813, 482946, 482950, 482966, 482991, 482996, 483028, 483031, 483047, 483113, 483135, 483136, 483154, 483156, 483242, 483276, 483299, 483352, 483371, 483392,
483405, 483410, 483429, 483497, 483534, 483567, 483606, 483623, 483709, 483710, 483759, 483764, 483768, 483786, 483848, 483934, 484002, 484026, 484088, 484143, 484149, 484183, 484186, 484188, 484221,
484241, 484262, 484298, 484328, 484369, 484411, 484442, 484460, 484472, 484493, 484506, 484655, 484754, 484805, 484840, 484849, 484858, 484885, 484967, 484989, 485009, 485055, 485061, 485125, 485127,
485140, 485145, 485214, 485217, 485221, 485234, 485314, 485328, 485372, 485412, 485438, 485440, 485452, 485471, 485477, 485482, 485498, 485499, 485509, 485514, 485580, 485583, 485602, 485609, 485670,
485693, 485781, 485811, 485820, 485940, 485965, 485968, 486019, 486048, 486050, 486062, 486074, 486129, 486171, 486213, 486264, 486292, 486323, 486344, 486408, 486427, 486428, 486469, 486521, 486522,
486551, 486580, 486581, 486587, 486617, 486638, 486640, 486680, 486722, 486728, 486769, 486774, 486794, 486830, 486851, 486864, 486874, 486894, 486898, 486907, 486909, 486933, 486954, 486963, 486989,
487046, 487074, 487116, 487125, 487170, 487217, 487251, 487274, 487347, 487372, 487441, 487444, 487534, 487553, 487597, 487607, 487613, 487621, 487679, 487748, 487771, 487791, 487805, 487806, 487887,
487923, 487925, 487980, 488004, 488028, 488117, 488135, 488152, 488169, 488196, 488242, 488304, 488313, 488375, 488382, 488437, 488440, 488468, 488480, 488489, 488501, 488510, 488575, 488605, 488606,
488655, 488658, 488668, 488680, 488727, 488728, 488743, 488772, 488786, 488797, 488819, 488848, 488983, 489028, 489029, 489037, 489072, 489131, 489175, 489205, 489254, 489264, 489332, 489454, 489488,
489630, 489724, 489755, 489762, 489792, 489806, 489822, 489876, 489946, 489947, 489963, 489995, 490058, 490075, 490115, 490118, 490156, 490178, 490198, 490205, 490319, 490335, 490376, 490389, 490564,
490602, 490643, 490711, 490730, 490739, 490803, 490932, 490934, 490987, 491020, 491024, 491060, 491109, 491116, 491124, 491167, 491240, 491252, 491262, 491430, 491441, 491552, 491623, 491666, 491675,
491720, 491757, 491792, 491796, 491868, 491907, 491956, 491985, 492019, 492113, 492125, 492126, 492181, 492193, 492200, 492240, 492252, 492327, 492378, 492432, 492485, 492503, 492570, 492609, 492614,
492664, 492685, 492696, 492718, 492722, 492776, 492779, 492802, 492815, 492840, 492863, 492876, 492877, 492888, 492939, 493002, 493006, 493129, 493178, 493277, 493299, 493314, 493316, 493352, 493354,
493374, 493412, 493415, 493438, 493456, 493487, 493491, 493502, 493583, 493746, 493805, 493934, 493953, 493991, 494051, 494156, 494165, 494182, 494184, 494323, 494358, 494406, 494426, 494475, 494525,
494555, 494572, 494579, 494591, 494667, 494697, 494731, 494744, 494807, 494821, 494823, 494824, 494878, 495015, 495036, 495052, 495114, 495120, 495190, 495199, 495306, 495357, 495499, 495542, 495591,
495622, 495662, 495760, 495829, 495834, 495846, 495848, 495856, 495867, 495877, 495935, 495958, 495968, 495988, 496089, 496101, 496148, 496246, 496290, 496310, 496371, 496379, 496397, 496400, 496412,
496448, 496508, 496512, 496513, 496518, 496790, 496819, 496820, 496850, 496872, 496897, 496902, 496910, 496920, 496947, 496951, 496959, 497009, 497011, 497012, 497080, 497154, 497263, 497273, 497302,
497341, 497397, 497405, 497408, 497429, 497456, 497461, 497488, 497533, 497543, 497545, 887296, 887358, 887537, 887593, 887599, 887640, 887666, 887679, 887710, 887716, 887721, 887724, 887774, 887794,
887806, 887811, 887843, 887851, 887864, 887889, 887892, 887901, 887923, 887959, 887971, 888012, 888093, 888131, 888198, 888226, 888335, 888342, 888428, 888440, 888459, 888614, 888708, 888976, 889070,
889083, 889110, 889287, 889484, 889656, 889700, 889766, 889838, 889956, 890236, 890387, 890398, 890400, 890445, 890477, 890515, 890603, 890692, 890982, 891016, 891028, 891029, 891076, 891098, 891101,
891137, 891152, 891206, 891217, 891237, 891239, 891274, 891327, 891336, 891351, 891370, 891390, 891448, 891461, 891504, 891600, 891841, 891933, 891992, 891996, 892173, 892253, 892256, 892258, 892283,
892421, 892425, 892608, 892760, 892895, 893002, 893082, 893172, 893178, 893283, 893333, 893404, 893406, 893609, 893620, 893696, 893725, 893741, 893746, 893755, 893757, 893810, 893830, 894017, 894063,
894085, 894086, 894102, 894141, 894148, 894292, 894335, 894413, 894491, 894641, 894642, 894647, 894755, 894833, 894873, 894888, 894950, 894951, 895008, 895016, 895170, 895229, 895293, 895312, 895363,
895403, 895419, 895426, 895453, 895473, 895513, 895535, 895777, 895852, 895867, 895873, 895999, 896158, 896231, 896244, 896306, 896310, 896454, 896524, 896547, 896571, 896724, 896727, 896728, 896755,
896757, 896760, 896764, 896828, 896890, 896918, 896925, 896941, 897023, 897114, 897115, 897123, 897165, 897167, 897212, 897215, 897229, 897230, 897248, 897297, 897334, 897335, 897351, 897358, 897373,
897380, 897419, 897421, 897487, 897488, 897577, 897584, 897595, 897624, 897788, 897832, 897833, 897855, 897856, 897920, 898158, 898355, 898532, 898671, 898693, 898845, 898933, 898988, 899140, 899149,
899193, 899203, 899237, 899437, 899499, 899542, 899620, 899663, 899689, 899726, 899734, 899744, 899782, 899808, 900035, 900102, 900118, 900119, 900123, 900126, 900138, 900218, 900219, 900224, 900317,
900335, 900346, 900387, 900450, 900464, 900473, 900541, 900542, 900567, 900568, 900580, 900701, 900750, 900758, 900966, 901060, 901208, 901220, 901436, 901459, 901622, 901651, 901661, 901726, 901754,
901769, 901922, 901967, 901971, 902103, 902223, 902224, 902344, 902360, 902514, 902523, 902574, 902591, 902778, 902782, 902855, 902880, 902937, 903003, 903004, 903036, 903064, 903316, 903317, 903390,
903709, 903959, 903963, 904058, 904095, 904144, 904398, 905056, 905065, 905122, 905224, 905234, 905293, 905301, 905423, 905516, 905519, 905521, 905526, 905531, 905564, 905565, 905580, 905601, 905698,
905733, 905917, 905989, 906015, 906028, 906053, 906101, 906155, 906174, 906268, 906279, 906285, 906318, 906436, 906507, 906549, 906617, 906648, 906697, 906859, 906880, 906915, 906919, 907077, 907155,
907172, 907276, 907442, 907482, 907487, 907564, 907594, 907619, 907632, 907637, 907764, 907771, 907781, 907782, 907820, 907839, 908052, 908083, 908084, 908089, 908129, 908145, 908179, 908195, 908255,
908424, 908653, 908810, 908965, 909112, 909249, 909279, 909351, 909433, 909435, 909468, 909539, 909600, 909830, 909840, 910034, 910083, 910099, 910228, 910369, 910512, 910662, 910676, 910883, 910982,
910991, 910999, 911052, 911072, 911368, 911461, 911526, 911640, 911743, 911785, 911832, 911939, 911943, 912019, 912079, 912113, 912235, 912263, 912287, 912415, 912447, 912504, 912506, 912583, 912586,
912699, 912736, 912827, 912828, 912837, 912905, 912989, 913003, 913068, 913145, 913240, 913256, 913383, 913384, 913407, 913410, 913424, 913460, 913483, 913498, 913534, 913598, 913604, 913634, 913716,
913766, 913773, 913849, 913909, 913932, 914056, 914217, 914269, 914387, 914473, 914558, 914570, 914860, 914863, 914878, 914882, 914920, 914939, 915038, 915059, 915060, 915066, 915082, 915087, 915117,
915119, 915141, 915144, 915237, 915342, 915381, 915598, 915611, 915612, 915731, 915734, 915743, 915748, 915788, 915876, 915897, 915946, 915959, 915963, 916008, 916049, 916072, 916100, 916101, 916127,
916200, 916238, 916250, 916260, 916277, 916354, 916526, 916527, 916555, 916639, 916828, 916896, 916931, 917111, 917136, 917192, 917212, 917300, 917410, 917419, 917565, 917744, 917747, 917774, 917959,
917969, 918430, 918607, 918615, 918617, 918621, 918637, 918657, 918667, 918672, 918756, 918788, 918803, 918819, 918978, 918995, 919020, 919050, 919097, 919108, 919112, 919118, 919120, 919141, 919143,
919181, 919223, 919343, 919346, 919375, 919388, 919409, 919413, 919466, 919517, 919579, 919580, 919615, 919679, 919704, 919726, 919738, 919762, 919773, 919815, 919830, 919859, 919886, 919937, 920018,
920074, 920166, 920218, 920273, 920285, 920383, 920458, 920522, 920528, 920544, 920561, 920564, 920567, 920600, 920711, 920737, 920833, 920844, 920896, 921003, 921105, 921121, 921128, 921165, 921263,
921266, 921272, 921301, 921341, 921353, 921354, 921362, 921363, 921381, 921398, 921424, 921459, 921503, 921530, 921545, 921555, 921560, 921674, 921679, 921747, 921752, 921786, 921847, 921894, 921905,
921962, 921968, 922054, 922161, 922181, 922187, 922190, 922228, 922237, 922251, 922275, 922294, 922295, 922318, 922379, 922408, 922444, 922460, 922520, 922541, 922568, 922573, 922661, 922673, 922723,
922725, 922773, 922931, 922942, 922958, 922976, 923017, 923021, 923024, 923072, 923079, 923090, 923116, 923147, 923193, 923317, 923365, 923366, 923386, 923394, 923403, 923418, 923468, 923482, 923506,
923551, 923557, 923591, 923596, 923609, 923612, 923620, 923669, 923686, 923688, 923689, 923726, 923731, 923752, 923758, 923776, 923779, 923825, 923876, 923946, 923962, 924010, 924017, 924047, 924096,
924098, 924152, 924153, 924174, 924260, 924268, 924338, 924399, 924466, 924478, 924499, 924517, 924583, 924660, 924663, 924708, 924847, 924872, 924919, 925007, 925046, 925145, 925192, 925196, 925197,
925256, 925309, 925328, 925338, 925403, 925602, 925745, 925780, 925842, 925855, 925888, 925932, 925980, 925994, 926011, 926029, 926059, 926128, 926155, 926183, 926207, 926218, 926279, 926293, 926294,
926315, 926321, 926322, 926394, 926455, 926488, 926503, 926504, 926536, 926546, 926547, 926580, 926609, 926612, 926663, 926698, 926710, 926836, 926900, 926901, 926950, 926990, 927017, 927036, 927037,
927052, 927078, 927082, 927139, 927157, 927178, 927187, 927211, 927328, 927413, 927446, 927491, 927566, 927619, 927659, 927697, 927712, 927721, 927733, 927748, 927762, 927779, 927870, 927949, 928156,
928171, 928172, 928195, 928205, 928208, 928292, 928336, 928358, 928366, 928432, 928460, 928496, 928539, 928586, 928630, 928811, 928844, 928862, 928875, 928901, 928910, 928972, 929024, 929099, 929111,
929119, 929176, 929216, 929273, 929328, 929390, 929408, 929409, 929425, 929442, 929444, 929451, 929488, 929492, 929506, 929564, 929590, 929675, 929682, 929694, 929733, 929750, 929752, 929758, 929772,
929807, 929883, 929884, 929889, 929976, 929977, 930004, 930011, 930018, 930029, 930030, 930035, 930040, 930118, 930119, 930141, 930144, 930194, 930229, 930258, 930294, 930296, 930309, 930310, 930322,
930323, 930355, 930374, 930418, 930422, 930428, 930445, 930461, 930465, 930504, 930544, 930547, 930548, 930628, 930655, 930659, 930671, 930742, 930743, 930764, 930767, 930789, 930790, 930794, 930821,
930898, 930903, 930934, 930961, 930964, 930973, 931006, 931039, 931052, 931066, 931103, 931106, 931144, 931185, 931186, 931239, 931256, 931271, 931308, 931341, 931363, 931375, 931419, 931490, 931502,
931582, 931606, 931631, 931690, 931756, 931826, 931863, 931960, 931978, 931984, 932028, 932036, 932081, 932280, 932307, 932314, 932329, 932406, 932414, 932464, 932471, 932524, 932598, 932616, 932660,
932701, 932711, 932721, 932731, 932747, 932794, 932803, 932896, 932903, 932913, 932919, 932920, 932926, 932927, 932929, 932931, 932939, 932998, 933002, 933024, 933049, 933061, 933138, 933167, 933171,
933315, 933318, 933420, 933437, 933450, 933501, 933503, 933521, 933612, 933638, 933640, 933646, 933722, 933760, 933776, 933791, 933817, 933819, 933838, 933893, 934005, 934018, 934022, 934049, 934149,
934165, 934180, 934191, 934220, 934316, 934482, 934663, 934665, 934667, 934699, 934736, 934772, 934830, 934878, 934902, 934911, 934932, 934997, 935008, 935009, 935058, 935096, 935117, 935149, 935176,
935204, 935222, 935257, 935266, 935303, 935335, 935359, 935365, 935395, 935396, 935405, 935495, 935507, 935542, 935559, 935582, 935625, 935675, 935685, 935696, 935697, 935730, 935792, 935864, 935867,
935868, 935902, 935925, 935928, 935946, 935970, 935977, 935986, 935988, 936004, 936255, 936256, 936277, 936283, 936287, 936294, 936422, 936456, 936491, 936492, 936544, 936568, 936569, 936571, 936579,
936616, 936669, 936693, 936781, 936785, 936786, 936794, 936798, 936805, 936820, 936852, 936864, 936920, 936961, 936983, 936985, 936987, 937010, 937016, 937021, 937037, 937138, 937169, 937176, 937299,
937412, 937413, 937466, 937471, 937479, 937568, 937643, 937652, 937683, 937685, 937695, 937750, 937778, 937809, 937812, 937924, 937928, 937932, 937948, 937978, 938060, 938082, 938101, 938116, 938119,
938193, 938281, 938385, 938432, 938498, 938515, 938564, 938592, 938614, 938669, 938680, 938705, 938727, 938779, 938956, 938990, 939073, 939086, 939090, 939103, 939118, 939120, 939182, 939212, 939225,
939264, 939270, 939281, 939290, 939299, 939304, 939339, 939352, 939353, 939499, 939503, 939543, 939586, 939605, 939666, 939678, 939679, 939780, 939849, 939853, 939883, 939890, 940051, 940065, 940076,
940175, 940204, 940242, 940275, 940281, 940337, 940367, 940370, 940554, 940574, 940604, 940677, 940682, 940706, 940830, 940884, 941021, 941071, 941198, 941199, 941200, 941230, 941313, 941320, 941356,
941373, 941401, 941405, 941415, 941441, 941473, 941522, 941553, 941568, 941623, 941687, 941719, 941761, 941802, 941819, 941839, 942000, 942024, 942089, 942103, 942130, 942151, 942249, 942371, 942372,
942397, 942407, 942410, 942500, 942536, 942558, 942583, 942596, 942663, 942664, 942694, 942704, 942705, 942728, 942741, 942768, 942769, 942788, 942841, 942848, 942904, 942910, 942928, 942945, 942962,
943075, 943082, 943163, 943164, 943165, 943213, 943240, 943245, 943255, 943283, 943323, 943349, 943526, 943543, 943625, 943636, 943669, 943674, 943716, 943718, 943763, 943769, 943829, 943830, 943987,
943991, 943995, 944003, 944022, 944052, 944054, 944074, 944105, 944125, 944135, 944158, 944205, 944383, 944393, 944439, 944446, 944519, 944521, 944646, 944690, 944715, 944716, 944722, 944727, 944744,
944750, 944785, 944802, 944914, 944964, 944981, 945082, 945114, 945138, 945158, 945187, 945237, 945275, 945285, 945395, 945399, 945405, 945487, 945550, 945551, 945574, 945666, 945696, 945706, 945842,
945850, 945854, 945862, 945872, 945927, 945928, 945960, 945961, 946015, 946091, 946100, 946190, 946201, 946342, 946418, 946451, 946475, 946585, 946602, 946604, 946646, 946655, 946686, 946687, 946694,
946710, 946806, 946921, 947009, 947025, 947028, 947030, 947035, 947046, 947076, 947110, 947113, 947150, 947151, 947152, 947180, 947181, 947195, 947205, 947273, 947290, 947291, 947322, 947478, 947481,
947484, 947488, 947496, 947553, 947562, 947574, 947578, 947595, 947602, 947612, 947636, 947638, 947721, 947722, 947731, 947748, 947763, 947825, 947846, 947885, 947898, 948014, 948071, 948148, 948206,
948213, 948265, 948276, 948291, 948315, 948332, 948432, 948445, 948446, 948527, 948528, 948566, 948631, 948643, 948820, 948824, 948844, 948854, 948877, 948912, 948943, 948992, 948998, 948999, 949010,
949013, 949031, 949034, 949042, 949043, 949095, 949098, 949173, 949262, 949357, 949384, 949410, 949422, 949490, 949517, 949560, 949566, 949594, 949598, 949628, 949638, 949644, 949648, 949655, 949712,
949738, 949753, 949772, 949843, 949917, 949931, 949996, 949999, 950033, 950107, 950202, 950217, 950230, 950324, 950365, 950366, 950384, 950397, 950416, 950504, 950518, 950541, 950547, 950622, 950713,
950727, 950741, 950744, 950810, 950840, 950858, 950859, 950865, 950963, 950964, 950989, 950998, 951015, 951049, 951075, 951102, 951157, 951178, 951190, 951308, 951366, 951404, 951409, 951424, 951425,
951535, 951560, 951637, 951675, 951679, 951681, 951712, 951818, 951828, 951890, 951916, 951925, 951928, 951973, 952001, 952031, 952033, 952036, 952061, 952063, 952076, 952082, 952086, 952093, 952095,
952099, 952131, 952205, 952276, 952301, 952326, 952352, 952354, 952385, 952388, 952422, 952442, 952450, 952451, 952505, 952511, 952512, 952513, 952526, 952590, 952596, 952600, 952606, 952616, 952629,
952630, 952635, 952638
